Isopentenyl diphosphate biosynthesis via DXP pathway in Geothermobacter ehrlichii

Class: Isoprenoid biosynthesis. Proteins placed by automatic annotation (unreviewed entries).

Sub-pathway: isopentenyl diphosphate from 1-deoxy-D-xylulose 5-phosphate
Step 1 of 6: 1-deoxy-D-xylulose-5-phosphate reductoisomerase (EC 1.1.1.267). Genes: dxr (EDC39_10254, A0A5D3WLE7)
  2-C-methyl-D-erythritol 4-phosphate + NADP(+) = 1-deoxy-D-xylulose 5-phosphate + NADPH + H(+) [RHEA:13717]
Step 2 of 6: 2-C-methyl-D-erythritol 4-phosphate cytidylyltransferase (EC 2.7.7.60). Genes: ispD (EDC39_112113, A0A5D3WH07)
  2-C-methyl-D-erythritol 4-phosphate + CTP + H(+) = 4-CDP-2-C-methyl-D-erythritol + diphosphate [RHEA:13429]
Step 3 of 6: 4-(cytidine 5'-diphospho)-2-C-methyl-D-erythritol kinase (EC 2.7.1.148). Genes: ispE (EDC39_1052, A0A5D3WL01)
  4-CDP-2-C-methyl-D-erythritol + ATP = 4-CDP-2-C-methyl-D-erythritol 2-phosphate + ADP + H(+) [RHEA:18437]
Step 4 of 6: 2-C-methyl-D-erythritol 2,4-cyclodiphosphate synthase (EC 4.6.1.12). Genes: ispF (EDC39_112114, A0A5D3WHM4)
  4-CDP-2-C-methyl-D-erythritol 2-phosphate = 2-C-methyl-D-erythritol 2,4-cyclic diphosphate + CMP [RHEA:23864]
Step 5 of 6: (E)-4-hydroxy-3-methylbut-2-enyl-diphosphate synthase (flavodoxin) (EC 1.17.7.3). Genes: ispG (EDC39_11562, A0A5D3WF97)
  (2E)-4-hydroxy-3-methylbut-2-enyl diphosphate + oxidized [flavodoxin] + H2O + 2 H(+) = 2-C-methyl-D-erythritol 2,4-cyclic diphosphate + reduced [flavodoxin] [RHEA:43604]
Step 6 of 6: 4-hydroxy-3-methylbut-2-enyl diphosphate reductase (EC 1.17.7.4). Genes: ispH (EDC39_10293, A0A5D3WQ24)
  isopentenyl diphosphate + 2 oxidized [2Fe-2S]-[ferredoxin] + H2O = (2E)-4-hydroxy-3-methylbut-2-enyl diphosphate + 2 reduced [2Fe-2S]-[ferredoxin] + 2 H(+) [RHEA:24488]
  dimethylallyl diphosphate + 2 oxidized [2Fe-2S]-[ferredoxin] + H2O = (2E)-4-hydroxy-3-methylbut-2-enyl diphosphate + 2 reduced [2Fe-2S]-[ferredoxin] + 2 H(+) [RHEA:24825]
